Underwater shoot and internode elongation

Organism: Phoenix dactylifera
Source: Plant Reactome R-PDA-9030908; GO: response to water (GO:0009415)

Inferred computationally, by protein orthology, from the curated rice pathway; names of forms and residue numbers follow that pathway's proteins.

Parent pathway: Response to submergence

Steps (the source gives no order):

(1) Binding of IPA1 and TBA1
Inputs: PDK_30s756061g001
Outputs: TB1:IPA1 (SPL14)
Takes place in: nucleoplasm
Where:
  TB1:IPA1 (SPL14) = complex of PDK_30s756061g001

(2) Binding of SUB1C and SAB22
Inputs: Homologues of SUB1C + Homologues of SAB22
Outputs: SUB1C:SAB22
Takes place in: nucleoplasm
Where:
  Homologues of SUB1C = any of PDK_30s722021g004, PDK_30s696511g001, PDK_30s896481g001, PDK_30s868141g001, PDK_30s691491g001, PDK_30s762461g016, PDK_30s1143341g001
  Homologues of SAB22 = any of PDK_30s65509337g006, PDK_30s847911g005, PDK_30s929831g001, PDK_30s900381g005, PDK_30s795811g001, PDK_30s763631g002, PDK_30s658281g004
  SUB1C:SAB22 = complex of Homologues of SUB1C, Homologues of SAB22

Genes (15): PDK_30s1143341g001, PDK_30s65509337g006, PDK_30s658281g004, PDK_30s691491g001, PDK_30s696511g001, PDK_30s722021g004, PDK_30s756061g001, PDK_30s762461g016, PDK_30s763631g002, PDK_30s795811g001, PDK_30s847911g005, PDK_30s868141g001, PDK_30s896481g001, PDK_30s900381g005, PDK_30s929831g001